Lysine degradation - Planococcus koreensis
KEGG pathway pkw00310
Organism: Planococcus koreensis (Prokaryotes > Bacteria > Bacilli > Planococcus)
Projected from a reference pathway through KEGG orthologs, so not all of it need apply to this organism.
Only part of this genome's gene assignments is listed here.
Class: Metabolism > Amino acid metabolism

Reactions:
Enzyme N6-(dihydrolipoyl)lysine => Enzyme N6-(lipoyl)lysine. Enzyme N6-(dihydrolipoyl)lysine + NAD+ <=> Enzyme N6-(lipoyl)lysine + NADH + H+ (R07618, EC 1.8.1.4). Catalysed by dihydrolipoyl dehydrogenase: lpdA (ACM1PH_04615).
